L-phenylalanine biosynthesis in Lysinibacillus macroides

Class: Amino-acid biosynthesis. Proteins placed by automatic annotation (unreviewed entries).

Sub-pathway: phenylpyruvate from prephenate
Step 1 of 1: prephenate dehydratase (EC 4.2.1.51). Genes: pheA (ADM90_18055, A0A0M9DIU3)
  prephenate + H(+) = 3-phenylpyruvate + CO2 + H2O [RHEA:21648]
